glycine cleavage

Organism: Capsicum annuum
Source: CannuumCyc enzyme list, placed on PMN pathways by enzyme name (computationally predicted pathway/genome database)

Identifier: GLYCLEAV-PWY
Synonyms: glycine cleavage system; glycine decarboxylase complex; gcv system; glycine cleavage complex
Pathway class: Glycine Degradation
Evidence in the reference record: experimental

Summary (from the reference record of this pathway):
General Background 2-oxo acid dehydrogenase complexes convert 2-oxo acids to the corresponding acyl-CoA derivatives and produce NADH and CO2 in an irreversible reaction. Five members of this family are known at present, including the pyruvate dehydrogenase complex (PDHC), the 2-oxoglutarate dehydrogenase complex (OGDHC), the branched-chain α-keto acid dehydrogenase complex (BCDHC), the glycine cleavage complex (GDHC - this pathway), and the acetoin dehydrogenase complex (ADHC). They all function at strategic points in (usually aerobic) catabolic pathways and are subject to stringent control [PMID 9655933]. With the exception of GDHC, the 2-oxo acid dehydrogenase complexes share a common structure. They consist of three main components, namely a 2-oxo acid dehydrogenase (E1), a dihydrolipoamide acyltransferase (E2), and dihydrolipoamide dehydrogenase (E3). In Gram-positive bacteria and mitochondria, the E1 component is a heterodimer composed of two subunits, while in Gram-negative bacteria it is made of a single type of subunit. In all cases described so far, many copies of each subunit assemble to form the full complex. For example, the Escherichia coli K-12 pyruvate dehydrogenase comprises 24, 24, and 12 units of the E1, E2, and E3 components, respectively. The core of the complex is made of either 24 (Gram-negative bacteria) or 60 (mitochondria) E2 units, which contain the lipoyl active site in the form of lipoyllysine, as well as binding sites for the other two subunits. E1, which contains a thiamine diphosphate cofactor, catalyzes the binding of the 2-oxo acid to the lipoyl group of E2, which then transfers an acyl group (the nature of the acyl group depends on the particular enzyme) to coenzyme A, forming an acyl-CoA. During this transfer, the lipoyl group is reduced to dihydrolipoyl. E3 then transfers the protons to NAD, forming NADH and restoring the dihydrolipoyllysine group back to lipoyllysine. Cryoelectron microscopy of PDHC from Geobacillus stearothermophilus [PMID 12411477] and ox kidney [PMID 11752427] has revealed that the E2 inner core is surrounded by an outer shell of E1 and E3 components, with the lipoyl domains confined to the annular space between them where they must make successive journeys between the three types of active sites (E1-E3), which are physically far apart [PMID 12795594]. About This Pathway In eukaryotes the mitochondrial glycine cleavage complex (glycine decarboxylase complex) is a loosely-associated multienzyme complex that catalyzes the oxidative cleavage of glycine to carbon dioxide, ammonia, and a methylene group, in a multistep reaction (in [PMID 15791207]). The methylene group, carried by 5,10-methylenetetrahydropteroyl mono-L-glutamate, enters cellular one-carbon metabolism. In mammals, it is the primary pathway for glycine catabolism [PMID 6402507]. The glycine cleavage complex is composed of four different proteins: the P-protein (EC 1.4.4.2, glycine dehydrogenase (aminomethyl-transferring)); the T-protein (EC 2.1.2.10, aminomethyltransferase); the L-protein (EC 1.8.1.4, dihydrolipoyl dehydrogenase); and the H-protein (lipoyl-carrier protein, a non-enzyme that contains a lipoyl group that interacts successively with the three other components of the complex during the enzymatic reactions. The L-protein (also known as the E3 component) also participates in the pyruvate decarboxylation to acetyl CoA, the 2-oxoglutarate decarboxylation to succinyl-CoA, and the 2-oxoisovalerate decarboxylation to isobutanoyl-CoA multienzyme systems. In plants, this complex is known as the glycine decarboxylase complex and functions in photorespiration. Its components from the mitochondria of Pisum sativum (pea) leaf have been extensively studied [PMID 3080433] and reviewed in [PMID 11286922]. In vertebrates, the components of the glycine cleavage complex from Gallus gallus (chicken) have been well studied [PMID 1993704, 1526969, 1993703]. The glycine cleavage complex is also present in bacteria as shown here for the Escherichia coli glycine cleavage system [PMID 11495998]. In addition, components of the glycine cleavage complex have been characterized in archaea including the T-protein from Pyrococcus horikoshii [PMID 15272174] and the L-protein from halophilic archaebacteria [PMID 6426463, 8655478] (although the role of the L-protein in glycine metabolism in halophiles is unclear [PMID 8655478]). In yeast, studies have been done on the regulation of genes encoding components of the glycine cleavage complex [PMID 12702322]. In humans, non-ketotic hyperglycinemia results from deficiency-causing mutations in the genes encoding P-protein, or T-protein. This autosomal recessively inherited disorder results in accumulation of large amounts of glycine in body fluids such as plasma and cerebrospinal fluid, causing severe neurological symptoms [PMID 16450403] and in [PMID 16051266]. Mutations in gene DLD that encodes L-protein can result in lipoamide dehydrogenase deficiency, a disease with multiple physiological symptoms and significant morbidity [PMID 9934985]. Crystal structures of the components of the glycine cleavage complex have been determined from plant, animal, and bacterial sources. References include: P-protein [PMID 15791207], T-protein [PMID 15272174, 16051266], L-protein [PMID 10806386], and H-protein [PMID 10806386]. The reactions of the glycine cleavage complex are reversible, and also provide a route for glycine biosynthesis (see MetaCyc pathway glycine biosynthesis II).

Reactions in order:
1. glycine + a [glycine-cleavage complex H protein] N6-[(R)-lipoyl]-L-lysine + H+ <=> a [glycine-cleavage complex H protein] N6-aminomethyldihydrolipoyl-L-lysine + CO2 (EC 1.4.4.2; GCVP-RXN)
   enzyme: glycine decarboxylase, encoded by CA12g18670, CA02g10150, CA08g01860
   follows step 3
2. a [glycine-cleavage complex H protein] N6-aminomethyldihydrolipoyl-L-lysine + a tetrahydrofolate <=> a [glycine-cleavage complex H protein] N6-dihydrolipoyl-L-lysine + a 5,10-methylenetetrahydrofolate + ammonium (EC 2.1.2.10; GCVT-RXN)
   enzyme: aminomethyltransferase, encoded by CA02g10150, CA02g18460, CA08g14580
3. a [glycine-cleavage complex H protein] N6-dihydrolipoyl-L-lysine + NAD+ <=> a [glycine-cleavage complex H protein] N6-[(R)-lipoyl]-L-lysine + NADH + H+ (EC 1.8.1.4; RXN-8629)
   enzyme: H-Gcv-protein-(dihydrolipoyl)lysine:NAD+ oxidoreductase, encoded by CA02g10150

Genes (5): CA12g18670, CA02g10150, CA08g01860, CA02g18460, CA08g14580
